Organism: Citrus sinensis. PlantSEED functional roles with their genes and reactions; genes were assigned by protein similarity to curated Arabidopsis enzymes.

Galacturonokinase (EC 2.7.1.44)
  genes: orange1.1g031643m, orange1.1g031299m, orange1.1g028349m
  ATP + D-Galacturonate <=> ADP + H+ + D-Galacturonate 1-phosphate
UDP-sugar pyrophosphorylase (EC 2.7.7.64)
  genes: orange1.1g006297m
  UTP + H+ + beta-L-Arabinose 1-phosphate <=> PPi + UDP-L-ARABINOSE
  PPi + UDPgalacturonate <=> UTP + H+ + D-Galacturonate 1-phosphate
  UTP + H+ + 1-Phospho-alpha-D-glucuronate <=> PPi + UDPglucuronate
UDP-glucuronate 4-epimerase (EC 5.1.3.6)
  genes: orange1.1g011841m, orange1.1g043169m, orange1.1g015113m, orange1.1g013602m, orange1.1g042406m
  UDPglucuronate <=> UDPgalacturonate

PlantSEED subsystem: UDP-D-galacturonate biosynthesis.
Class: Carbohydrates
MetaCyc pathways covered: UDP-α-D-galacturonate biosynthesis II (from D-galacturonate); UDP-α-D-galacturonate biosynthesis I (from UDP-D-glucuronate)